L-cysteine biosynthesis I

Organism: Glycine max
Source: SoyCyc table of 20230103 (computationally predicted pathway/genome database)

Reactions in order:
1. L-serine + acetyl-CoA => O-acetyl-L-serine + coenzyme A (EC 2.3.1.30; SERINE-O-ACETTRAN-RXN)
   enzyme: serine acetyltransferase, encoded by Glyma.16G118800, Glyma.16G027700, Glyma.02G042000, Glyma.02G299100, Glyma.08G327400, Glyma.01G160000, Glyma.07G058800, Glyma.11G084100, Glyma.14G014700, Glyma.18G080000
2. O-acetyl-L-serine + hydrogen sulfide => L-cysteine + acetate + H+ (EC 2.5.1.47; ACSERLY-RXN)
   enzyme: O-acetylserine sulfhydrylase, encoded by Glyma.20G148100, Glyma.20G228900, Glyma.20G229000, Glyma.02G138400, Glyma.02G299902, Glyma.10G159700, Glyma.10G159800, Glyma.10G247925, Glyma.08G164600, Glyma.01G237900, Glyma.15G262500, Glyma.07G206800, Glyma.11G005800, Glyma.14G014000, Glyma.03G006700, Glyma.03G244800, Glyma.19G119200, Glyma.19G242300, Glyma.18G234600

Genes (29): Glyma.16G118800, Glyma.16G027700, Glyma.02G042000, Glyma.02G299100, Glyma.08G327400, Glyma.01G160000, Glyma.07G058800, Glyma.11G084100, Glyma.14G014700, Glyma.18G080000, Glyma.20G148100, Glyma.20G228900, Glyma.20G229000, Glyma.02G138400, Glyma.02G299902, Glyma.10G159700, Glyma.10G159800, Glyma.10G247925, Glyma.08G164600, Glyma.01G237900, Glyma.15G262500, Glyma.07G206800, Glyma.11G005800, Glyma.14G014000, Glyma.03G006700, Glyma.03G244800, Glyma.19G119200, Glyma.19G242300, Glyma.18G234600

Identifier: CYSTSYN-PWY
Pathway class: L-cysteine Biosynthesis
Linked pathways: L-cysteine -> L-methionine biosynthesis I; L-serine -> L-serine biosynthesis I
Evidence in the reference record: experimental

Summary (from the reference record of this pathway):
Cysteine biosynthesis represents the final step of sulfate assimilatory reduction and the sole entry point of reduced sulfur into an organic form in plants. Serine provides the amino acid backbone for cysteine synthesis which proceeds via the acetyl-activated intermediate O-acetylserine. Cysteine is not only a protein constituent, but a substrate for methionine biosynthesis, and a precursor for the synthesis of essential molecules such as glutathione, thiamine, biotin and coenzyme A. Both enzymes and the whole pathway occur in plastids, cytosol, and mitochondria. There are possible cross-talk and compensation of cysteine biosynthesis among the three subcellular locations[PMID 17293560]. Regulation mechanisms (reviewed in[PMID 16386330]): SAT activity limits the rate of cysteine formation. The cytosolic SAT isoforms are feedback inhibited by cysteine. In addition, SAT activity is regulated via the cysteine synthase complex (CSC) which consists of a dimmer of homotrimer SAT and a homodimer OAS-TL. By forming the complex, SAT becomes active whereas OAS-TL becomes inactive. When sulfide is in limited supply and OAS accumulates, it triggers the dissociation of the CSC complex. Thus SAT becomes inactive and consequently the consumption of serine and acetyl-CoA stops. The Arabidopsis genome contains five SAT genes and nine OAS-TL genes. SAT1, 3 and 5 are the predominantly expressed isoforms. The high Km of SAT2 and 4 suggests these two isoforms not likely important for cysteine biosynthesis in vivo[PMID 15579666]. OAS-TL A1, B and C are the three most expressed OAS-TL genes and the activities of the three isoforms have been characterized[PMID 10940562].
